Lipid metabolism > lipid trafficking > endoplasmic reticulum-plasma membrane lipid transfer > lipid transfer protein (ORP3a)
Populus trichocarpa, MapMan bin assignment (PLAZA 5.0)

Identifier: 5.8.1.1
Parent bin: Lipid metabolism > lipid trafficking > endoplasmic reticulum-plasma membrane lipid transfer

Genes assigned to this bin (1):
- LOC7454932 (oxysterol-binding protein-related protein 3B)
